L-leucine biosynthesis in Halostagnicola kamekurae

Class: Amino-acid biosynthesis. Proteins placed by automatic annotation (unreviewed entries).

Sub-pathway: L-leucine from 3-methyl-2-oxobutanoate
Step 2 of 4: 3-isopropylmalate dehydratase (EC 4.2.1.33). Genes: SAMN04488556_2566 (A0A1I6SCH6), SAMN04488556_2567 (A0A1I6SCJ9)
  (2R,3S)-3-isopropylmalate = (2S)-2-isopropylmalate [RHEA:32287]
Step 4 of 4: branched-chain-amino-acid transaminase (EC 2.6.1.42). Genes: ilvE (SAMN04488556_2184, A0A1I6RV62)
  L-leucine + 2-oxoglutarate = 4-methyl-2-oxopentanoate + L-glutamate [RHEA:18321]
  L-valine + 2-oxoglutarate = 3-methyl-2-oxobutanoate + L-glutamate [RHEA:24813]
  L-isoleucine + 2-oxoglutarate = (S)-3-methyl-2-oxopentanoate + L-glutamate [RHEA:24801]
